L-phenylalanine degradation in Streptomyces cellostaticus

Class: Amino-acid degradation. Proteins placed by automatic annotation (unreviewed entries).

Sub-pathway: acetoacetate and fumarate from L-phenylalanine
Step 4 of 6: homogentisate 1,2-dioxygenase (EC 1.13.11.5). Genes: hmgA (AQI88_34855, A0A124HBM9)
  homogentisate + O2 = 4-maleylacetoacetate + H(+) [RHEA:15449]

Not placed at a step:
Other members. Genes: AQI88_10315 (A0A124HD95)
